# Terpenoid backbone biosynthesis - Cryobacterium sp. LW097
KEGG pathway cry00900
Organism: Cryobacterium sp. LW097 (Prokaryotes > Bacteria > Actinomycetota > Cryobacterium)
Derived from the reference map by orthology, which does not show that the pathway is active here.
Class: Metabolism > Metabolism of terpenoids and polyketides

## C5 isoprenoid biosynthesis, non-mevalonate pathway (module M00096, complete in this genome)
Step 1: D-Glyceraldehyde 3-phosphate + Pyruvate <=> 1-Deoxy-D-xylulose 5-phosphate. Pyruvate + D-Glyceraldehyde 3-phosphate <=> 1-Deoxy-D-xylulose 5-phosphate + CO2 (R05636, EC 2.2.1.7). Catalysed by 1-deoxy-D-xylulose-5-phosphate synthase: dxs (B7495_09425).
Step 2: 1-Deoxy-D-xylulose 5-phosphate => 2-C-Methyl-D-erythritol 4-phosphate. 2-C-Methyl-D-erythritol 4-phosphate + NADP+ <=> 1-Deoxy-D-xylulose 5-phosphate + NADPH + H+ (R05688, EC 1.1.1.267). Catalysed by 1-deoxy-D-xylulose-5-phosphate reductoisomerase: B7495_04330.
Step 3: 2-C-Methyl-D-erythritol 4-phosphate => 4-(Cytidine 5'-diphospho)-2-C-methyl-D-erythritol. 2-C-Methyl-D-erythritol 4-phosphate + CTP <=> 4-(Cytidine 5'-diphospho)-2-C-methyl-D-erythritol + Diphosphate (R05633, EC 2.7.7.60). Catalysed by 2-C-methyl-D-erythritol 4-phosphate cytidylyltransferase / 2-C-methyl-D-erythritol 2,4-cyclodiphosphate synthase: B7495_13590.
Step 4: 4-(Cytidine 5'-diphospho)-2-C-methyl-D-erythritol => 2-Phospho-4-(cytidine 5'-diphospho)-2-C-methyl-D-erythritol. 4-(Cytidine 5'-diphospho)-2-C-methyl-D-erythritol + ATP <=> 2-Phospho-4-(cytidine 5'-diphospho)-2-C-methyl-D-erythritol + ADP (R05634, EC 2.7.1.148). Catalysed by 4-diphosphocytidyl-2-C-methyl-D-erythritol kinase: B7495_11900.
Step 5: 2-Phospho-4-(cytidine 5'-diphospho)-2-C-methyl-D-erythritol => 2-C-Methyl-D-erythritol 2,4-cyclodiphosphate. 2-Phospho-4-(cytidine 5'-diphospho)-2-C-methyl-D-erythritol <=> 2-C-Methyl-D-erythritol 2,4-cyclodiphosphate + CMP (R05637, EC 4.6.1.12). Catalysed by 2-C-methyl-D-erythritol 4-phosphate cytidylyltransferase / 2-C-methyl-D-erythritol 2,4-cyclodiphosphate synthase: B7495_13590.
Step 6: 2-C-Methyl-D-erythritol 2,4-cyclodiphosphate => 1-Hydroxy-2-methyl-2-butenyl 4-diphosphate. 2-C-Methyl-D-erythritol 2,4-cyclodiphosphate + 2 Reduced ferredoxin <=> 1-Hydroxy-2-methyl-2-butenyl 4-diphosphate + H2O + 2 Oxidized ferredoxin (R08689, EC 1.17.7.1). Catalysed by (E)-4-hydroxy-3-methylbut-2-enyl-diphosphate synthase: B7495_04365. Alternatively: 1-Hydroxy-2-methyl-2-butenyl 4-diphosphate + H2O + Oxidized flavodoxin <=> 2-C-Methyl-D-erythritol 2,4-cyclodiphosphate + Reduced flavodoxin (R10859, EC 1.17.7.3). Catalysed by (E)-4-hydroxy-3-methylbut-2-enyl-diphosphate synthase: B7495_04365.
Step 7: 1-Hydroxy-2-methyl-2-butenyl 4-diphosphate => Isopentenyl diphosphate. 1-Hydroxy-2-methyl-2-butenyl 4-diphosphate + 2 Reduced ferredoxin + 2 H+ <=> Isopentenyl diphosphate + 2 Oxidized ferredoxin + H2O (R05884, EC 1.17.7.4). Catalysed by 4-hydroxy-3-methylbut-2-en-1-yl diphosphate reductase: B7495_11570.
Step 8: Isopentenyl diphosphate <=> Dimethylallyl diphosphate (R01123, EC 5.3.3.2). Catalysed by isopentenyl-diphosphate Delta-isomerase: B7495_07540.

## C10-C20 isoprenoid biosynthesis, bacteria (module M00364, complete in this genome)
Step 1: Dimethylallyl diphosphate + Isopentenyl diphosphate => Geranyl diphosphate. Dimethylallyl diphosphate + Isopentenyl diphosphate <=> Diphosphate + Geranyl diphosphate (R01658, EC 2.5.1.1). Catalysed by geranylgeranyl diphosphate synthase, type I: B7495_07655; geranylgeranyl diphosphate synthase, type II: B7495_07535.
Step 2: Geranyl diphosphate + Isopentenyl diphosphate => trans,trans-Farnesyl diphosphate. Geranyl diphosphate + Isopentenyl diphosphate <=> Diphosphate + trans,trans-Farnesyl diphosphate (R02003, EC 2.5.1.10). Catalysed by geranylgeranyl diphosphate synthase, type I: B7495_07655; geranylgeranyl diphosphate synthase, type II: B7495_07535.
Step 3: trans,trans-Farnesyl diphosphate + Isopentenyl diphosphate => Geranylgeranyl diphosphate. trans,trans-Farnesyl diphosphate + Isopentenyl diphosphate <=> Diphosphate + Geranylgeranyl diphosphate (R02061, EC 2.5.1.29). Catalysed by geranylgeranyl diphosphate synthase, type I: B7495_07655; geranylgeranyl diphosphate synthase, type II: B7495_07535.

## Further reactions
Acetyl-CoA <=> Acetoacetyl-CoA. 2 Acetyl-CoA <=> CoA + Acetoacetyl-CoA (R00238, EC 2.3.1.9). Catalysed by acetyl-CoA C-acetyltransferase: B7495_09710.
Geranyl diphosphate + Isopentenyl diphosphate => 2-cis,6-trans-Farnesyl diphosphate. Geranyl diphosphate + Isopentenyl diphosphate <=> 2-cis,6-trans-Farnesyl diphosphate + Diphosphate (R08528, EC 2.5.1.68). Catalysed by short-chain Z-isoprenyl diphosphate synthase: B7495_11610.
1-Hydroxy-2-methyl-2-butenyl 4-diphosphate => Dimethylallyl diphosphate. Dimethylallyl diphosphate + 2 Oxidized ferredoxin + H2O <=> 1-Hydroxy-2-methyl-2-butenyl 4-diphosphate + 2 Reduced ferredoxin + 2 H+ (R08210, EC 1.17.7.4). Catalysed by 4-hydroxy-3-methylbut-2-en-1-yl diphosphate reductase: B7495_11570.
trans,trans-Farnesyl diphosphate => di-trans,poly-cis-Undecaprenyl diphosphate. trans,trans-Farnesyl diphosphate + 8 Isopentenyl diphosphate <=> di-trans,poly-cis-Undecaprenyl diphosphate + 8 Diphosphate (R06447, EC 2.5.1.31). Catalysed by undecaprenyl diphosphate synthase: B7495_08060.

## Modules complete in this genome
C10-C20 isoprenoid biosynthesis, bacteria (M00364)
C10-C20 isoprenoid biosynthesis, archaea (M00365)
C5 isoprenoid biosynthesis, non-mevalonate pathway (M00096)
